MapMan bin: Lipid metabolism > sphingolipid biosynthesis > ceramide kinase
Species: Prasinoderma coloniale
Database: MapMan bin assignment (PLAZA 5.0)
Identifier: 5.4.13
Parent bin: Lipid metabolism > sphingolipid biosynthesis

Genes assigned to this bin (2):
- PRCOL_00004591
- PRCOL_00004123
